UMP biosynthesis via salvage pathway in Bacteroides cellulosilyticus CL02T12C19

Class: Pyrimidine metabolism. Proteins placed by automatic annotation (unreviewed entries).

Sub-pathway: UMP from uridine
Step 1 of 1: uridine/cytidine kinase (EC 2.7.1.48). Genes: HMPREF1062_03114 (I8VWA2)
  uridine + ATP = UMP + ADP + H(+) [RHEA:16825]
  cytidine + ATP = CMP + ADP + H(+) [RHEA:24674]
